Organism: Quercus suber

Inferred computationally, by protein orthology, from the curated rice pathway; names of forms and residue numbers follow that pathway's proteins.

Steps in order:

Step 1. L-serine->ethanolamine+CO2
Inputs: L-Ser
Outputs: ETA + CO2
Takes place in: cytosol
Catalyst: Homologues of Serine decarboxylase, carboxy-lyase activity (EC 4.1.1)
Where:
  L-Ser = L-serine zwitterion
  ETA = ethanolaminium(1+)
  Homologues of Serine decarboxylase = any of gene-CFP56_15372, gene-CFP56_26846
Next: step 2

Step 2. ethanolamine+ATP->phosphoryl-ethanolamine+ADP
Inputs: ETA + ATP
Outputs: PETA + ADP
Takes place in: cytosol
Catalyst: Ethanolamine kinase, ethanolamine kinase activity (EC 2.7.1.82)
Where:
  PETA = O-phosphoethanolamine
  Ethanolamine kinase = any of Homologues of Ethanolamine kinase, gene-CFP56_02178
  Homologues of Ethanolamine kinase = any of gene-CFP56_30601, gene-CFP56_47269, gene-CFP56_39642
Next: step 3

Step 3. phosphoryl-ethanolamine+SAM->N-methylethanolamine phosphate+SAH
Inputs: PETA + AdoMet
Outputs: N-methylethanolamine phosphate + AdoHcy
Takes place in: cytosol
Where:
  AdoMet = S-adenosyl-L-methionine zwitterion
  AdoHcy = S-adenosyl-L-homocysteine zwitterion
Next: step 4

Step 4. N-methylethanolamine phosphate+SAM->N-dimethylethanolamine phosphate+SAH
Inputs: N-methylethanolamine phosphate + AdoMet
Outputs: N,N-dimethylethanolamine phosphate + AdoHcy
Takes place in: cytosol
Catalyst: Homologues of Phosphoethanolamine N-methyltransferase, phosphoethanolamine N-methyltransferase activity (EC 2.1.1.103)
Where:
  Homologues of Phosphoethanolamine N-methyltransferase = any of gene-CFP56_26553, LOC111993321, gene-CFP56_26556
Next: step 5

Step 5. N-dimethylethanolamine phosphate+SAM->phosphoryl-choline+SAH
Inputs: N,N-dimethylethanolamine phosphate + AdoMet
Outputs: ChoP + AdoHcy
Takes place in: cytosol
Where:
  ChoP = phosphocholine

Members (9): LOC111993321, gene-CFP56_02178, gene-CFP56_15372, gene-CFP56_26553, gene-CFP56_26556, gene-CFP56_26846, gene-CFP56_30601, gene-CFP56_39642, gene-CFP56_47269

These steps make up the pathway: Choline biosynthesis I
Plant Reactome R-QSU-1119556; GO: choline biosynthetic process (GO:0042425)

Parent pathway: Fatty acid and lipid metabolism